One subsystem of Chlorella Ohadii GEM (fayazsoleymani/c_ohadii_GEM), a genome-scale metabolic model of Chlorella ohadii: 7 reactions and 14 genes.

1. imidazole-glycerol-phosphate synthase;imidazole glycerol phosphate synthase, EC 4.3.2.10
   phosphoribulosylformimino-AICAR-phosphate + L-glutamine → D-erythro-1-(imidazol-4-yl)-glycerol 3-phosphate + H+ + L-glutamate + 5-amino-1-(5-phospho-D-ribosyl)imidazole-4-carboxamide  (chloroplast)
   Genes: KAI7840722.1

2. magnesium chelatase, EC 6.6.1.1
   Mg2+ + protoporphyrin IX + H2O + ATP → Mg-protoporphyrin + phosphate + 3 H+ + ADP  (cytoplasm)
   Genes: KAI7835947.1 and KAI7837357.1 and KAI7837358.1 and KAI7841366.1 and KAI7841367.1 and KAI7841831.1 and KAI7843691.1 and KAI7843692.1

3. magnesium protoporphyrin IX methyltransferase;S-adenosyl-L-methionine:Mg-protoporphyrin IX methyltransferase, EC 2.1.1.11
   Mg-protoporphyrin + S-adenosyl-L-methionine → S-adenosyl-L-homocysteine + magnesium-protoporphyrin IX 13-monomethyl ester  (cytoplasm)
   Genes: KAI7840756.1

4. N-acetylneuraminate-9-phosphate phosphatase, EC 3.1.3.29
   N-acetyl-beta-neuraminate 9-phosphate + H2O → N-acetyl-beta-neuraminate + phosphate  (cytoplasm)
   Genes: KAI7844832.1

5. UDP-galactose:beta-xylose beta-1,4-galactosyltransferase, EC 2.4.1.133
   UDP-alpha-D-galactose + Core-Protein-L-Ser-Xyl → CPD-8202 + UDP + H+  (cytoplasm)
   Genes: KAI7843013.1

6. methylthioalkylmalate dehydrogenase, EC 1.1.1.85
   NAD+ + 3-[(5'-methylsulfanyl)pentyl]malate → CO2 + NADH + 8-(methylsulfanyl)-2-oxooctanoate  (mitochondrion)
   Genes: KAI7839151.1

7. (mannosyl)6-(N-acetylglucosaminyl)2-diphosphodolichol:dolichyl beta-D-mannosyl phosphate mannosyl transferase, EC 2.4.1.259
   CPD-171 + CPD-5165 → CPD-5166 + DOLICHOLP + H+  (endoplasmicReticulum)
   Genes: KAI7842794.1

Genes: KAI7840756.1, KAI7840722.1, KAI7835947.1, KAI7837357.1, KAI7837358.1, KAI7841366.1, KAI7841367.1, KAI7841831.1, KAI7843691.1, KAI7843692.1, KAI7844832.1, KAI7843013.1, KAI7839151.1, KAI7842794.1

Subsystem: 3,8-divinyl-chlorophyllide a biosynthesis I (aerobic, light-dependent)